One subsystem of AGORA2 Murimonas intestini DSM 26524, a genome-scale metabolic model of Murimonas intestini DSM 26524, version 2.01: 5 reactions and 13 genes.
Reactions are grouped by the subsystem they have in other AGORA2 strains.

1. S Propane 1 2 diol dehydratase, EC 4.2.1.28
   (S)-propane-1,2-diol => Water + Propanal  (cytoplasm)
   Genes: C7383_RS23740 or C7383_RS23735 or C7383_RS23720

2. Acetoacetyl Coenzyme A:Acetate Coa-Transferase, EC 6.2.1.16
   Acetoacetate + ATP + Coenzyme A => Acetoacetyl-CoA + AMP + Diphosphate  (cytoplasm)
   Genes: (C7383_RS14020 or C7383_RS05630) and unknown gene

3. 2-Oxobutanoate formate lyase, EC 2.3.1.54
   2-Oxobutanoate + Coenzyme A => Formate + Propanoyl-CoA  (cytoplasm)
   Genes: C7383_RS22475 or C7383_RS04710 or C7383_RS22480 or C7383_RS05560 or C7383_RS01895 or C7383_RS17560

4. Phosphate acetyltransferase, EC 2.3.1.8
   hydrogenphosphate + Propanoyl-CoA => Coenzyme A + Propanoyl phosphate  (cytoplasm)
   Genes: C7383_RS11800

5. Propionate kinase, EC 2.7.2.1
   ADP + Propanoyl phosphate <=> ATP + Propionate  (cytoplasm)
   Genes: C7383_RS11805

Genes: C7383_RS23740, C7383_RS23735, C7383_RS23720, C7383_RS14020, C7383_RS05630, C7383_RS22475, C7383_RS04710, C7383_RS22480, C7383_RS05560, C7383_RS01895, C7383_RS17560, C7383_RS11805, C7383_RS11800

Subsystem: Propanoate metabolism